AMP biosynthesis via de novo pathway in Larimichthys crocea

Class: Purine metabolism. Proteins placed by automatic annotation (unreviewed entries).

Sub-pathway: AMP from IMP
Step 1 of 2: adenylosuccinate synthase (EC 6.3.4.4). Genes: ADSS (D5F01_LYC21434, A0A6G0HP67), D5F01_LYC13995 (A0A6G0I9R8), ADSSL1 (D5F01_LYC11494, A0A6G0IE60)
  IMP + L-aspartate + GTP = N(6)-(1,2-dicarboxyethyl)-AMP + GDP + phosphate + 2 H(+) [RHEA:15753]
Step 2 of 2: adenylosuccinate lyase (EC 4.3.2.2). Genes: D5F01_LYC18357 (A0A6G0HV70)
  (2S)-2-[5-amino-1-(5-phospho-beta-D-ribosyl)imidazole-4-carboxamido]succinate = 5-amino-1-(5-phospho-beta-D-ribosyl)imidazole-4-carboxamide + fumarate [RHEA:23920]
  N(6)-(1,2-dicarboxyethyl)-AMP = fumarate + AMP [RHEA:16853]
